Folate biosynthesis in Blautia sp. CAG:52 & SG-772 & sp. 2789STDY5834917 (metagenomic species pangenome msp_0142)
Subsystem of Gut microbiome atlas model msp_0142, a genome-scale metabolic model of Blautia sp. CAG:52 & SG-772 & sp. 2789STDY5834917 (metagenomic species pangenome msp_0142). It holds 12 reactions.
The model file names no subsystems; reactions are grouped by the subsystem or pathway that their identifiers have in BiGG, VMH, KEGG or MetaCyc, so a group may be only a fragment of its pathway.

reaction | equation | compartment | EC | gene rule | PMID
GTP 7,8-8,9-dihydrolase | H2O + GTP → Formamidopyrimidine nucleoside triphosphate | cytosol | 3.5.4.16 | - | -
Formamidopyrimidine nucleoside triphosphate 7,8-8,9-dihydrolase | H2O + Formamidopyrimidine nucleoside triphosphate ⇌ Formate + H+ + 2,5-Diaminopyrimidine nucleoside triphosphate | cytosol | 3.5.4.16 | - | -
GTP 7,8-8,9-dihydrolase | 2,5-Diaminopyrimidine nucleoside triphosphate ⇌ 2,5-Diamino-6-(5'-triphosphoryl-3',4'-trihydroxy-2'-oxopentyl)- amino-4-oxopyrimidine | cytosol | 3.5.4.16, 6.-.-.- | - | -
2-Amino-4-hydroxy-6-(erythro-1,2,3-trihydroxypropyl) | 2,5-Diamino-6-(5'-triphosphoryl-3',4'-trihydroxy-2'-oxopentyl)- amino-4-oxopyrimidine → H2O + 7,8-Dihydroneopterin 3'-triphosphate | cytosol | 3.5.4.16 | - | -
2-Amino-4-hydroxy-6-(erythro-1,2,3-trihydroxypropyl) | 7,8-Dihydroneopterin 3'-triphosphate ⇌ H+ + Triphosphate + 6-Pyruvoyltetrahydropterin | cytosol | 4.2.3.12 | - | -
2-Amino-4-hydroxy-6-(erythro-1,2,3-trihydroxypropyl) | 3 H2O + 7,8-Dihydroneopterin 3'-triphosphate → 3 Phosphate + 3 H+ + Dihydroneopterin | cytosol | 3.1.3.1 | - | -
2-Amino-4-hydroxy-6-(D-erythro-1,2,3-trihydroxypropyl)-7,8- | Dihydroneopterin ⇌ Glycolaldehyde + 6-hydroxymethyl dihydropterin | cytosol | 4.1.2.25 | - | -
2-Amino-4-hydroxy-6-hydroxymethyl-7,8-dihydropteridine:4- | ABEE + 6-hydroxymethyl dihydropterin → H2O + Dihydropteroate | cytosol | 2.5.1.15 | - | -
7,8-dihydropteroate:L-glutamate ligase (ADP-forming) | ATP + L-Glutamate + Dihydropteroate → ADP + Phosphate + H+ + Dihydrofolate | cytosol | 6.3.2.12, 6.3.2.17 | - | -
ATP:2-amino-4-hydroxy-6-hydroxymethyl-7,8-dihydropteridine | ATP + 6-hydroxymethyl dihydropterin → AMP + 2-Amino-4-hydroxy-6-hydroxymethyl-7-8-dihydropteridinediphosphate | cytosol | 2.7.6.3 | - | -
2-Amino-4-hydroxy-6-hydroxymethyl-7,8-dihydropteridine- | ABEE + 2-Amino-4-hydroxy-6-hydroxymethyl-7-8-dihydropteridinediphosphate → PPi + Dihydropteroate | cytosol | 2.5.1.15 | - | -
Tetrahydrofolate:L-glutamate gamma-ligase (ADP-forming) | ATP + L-Glutamate + Tetrahydrofolate → ADP + Phosphate + H+ + THF-L-glutamate | cytosol | 6.3.2.17 | - | -